Organism: Carica papaya
Source: MapMan bin assignment (PLAZA 5.0)

ATPase component PIE1 (1):
Cpa.g.sc34.19

Component SWC2 (1):
Cpa.g.sc140.53

Component SWC6 (1):
Cpa.g.sc2.358

Component ARP6 (1):
Cpa.g.sc46.24

Helicase component RVB (1):
Cpa.g.sc195.28

Methylation reader component MBD9 (1):
Cpa.g.sc215.4

Shared module (4):
Cpa.g.sc13.24, Cpa.g.sc18.100, Cpa.g.sc37.228, Cpa.g.sc6.237

MapMan bin: Chromatin organisation > nucleosome remodeling > SWR1 chromatin remodeling complex
Identifier: 12.4.4
Parent bin: Chromatin organisation > nucleosome remodeling
Child terms with annotated genes: Chromatin organisation > nucleosome remodeling > SWR1 chromatin remodeling complex > ATPase component PIE1 (1); Chromatin organisation > nucleosome remodeling > SWR1 chromatin remodeling complex > component SWC2 (1); Chromatin organisation > nucleosome remodeling > SWR1 chromatin remodeling complex > component SWC6 (1); Chromatin organisation > nucleosome remodeling > SWR1 chromatin remodeling complex > component ARP6 (1); Chromatin organisation > nucleosome remodeling > SWR1 chromatin remodeling complex > helicase component RVB (1); Chromatin organisation > nucleosome remodeling > SWR1 chromatin remodeling complex > methylation reader component MBD9 (1); Chromatin organisation > nucleosome remodeling > SWR1 chromatin remodeling complex > SWR1/NuA4-complexes shared module (4)
